Lanosterol biosynthesis in Taraxacum kok-saghyz

Class: Terpene metabolism. Proteins placed by automatic annotation (unreviewed entries).

Sub-pathway: lanosterol from farnesyl diphosphate
Step 1 of 3: squalene synthase (EC 2.5.1.21). Genes: SQS2 (A0A3G1SVP2), SQS1 (A0A3G1SVQ0)
  2 (2E,6E)-farnesyl diphosphate + NADH + H(+) = squalene + 2 diphosphate + NAD(+) [RHEA:32299]
  2 (2E,6E)-farnesyl diphosphate + NADPH + H(+) = squalene + 2 diphosphate + NADP(+) [RHEA:32295]
Step 2 of 3: squalene monooxygenase (EC 1.14.14.17). Genes: SQE1 (A0A3G1SVN6), SQE3 (A0A3G1SVN9), SQE2 (A0A3G1SVP8), SQE4 (A0A3G1SVQ2)
  squalene + reduced [NADPH--hemoprotein reductase] + O2 = (S)-2,3-epoxysqualene + oxidized [NADPH--hemoprotein reductase] + H2O + H(+) [RHEA:25282]
